Organism: Campylobacter upsaliensis. Proteins placed by automatic annotation (unreviewed entries).

Other members. Genes: folK (CT510_08000, A0A612BGC2), CT510_03210 (A0A7U8B3Y5)

Pathway: tetrahydrofolate biosynthesis (cofactor biosynthesis) in Campylobacter upsaliensis.
